Organism: Triticum aestivum
Source: MapMan bin assignment (PLAZA 5.0)

Genes assigned to this bin (5):
LOC123043644, LOC123051435, LOC123051518, TraesCS2A03G0185600, TraesCS2A03G0206700

MapMan bin: RNA processing > messenger ribonucleoparticle (mRNP) export > mRNP remodeling > regulatory factor (LNO1)
Identifier: 16.10.3.3
Parent bin: RNA processing > messenger ribonucleoparticle (mRNP) export > mRNP remodeling
